# Rothia mucilaginosa SOSUI038

Carbohydrate-active enzymes of this genome, by CAZy family (locus or protein name [GenBank protein]).
Taxonomy ID: 43675
Lineage: cellular organisms; Bacteria; Bacillati; Actinomycetota; Actinomycetes; Micrococcales; Micrococcaceae; Rothia
Glycoside Hydrolases (GH) in 9 proteins; GlycosylTransferases (GT) in 32 proteins; Carbohydrate Esterases (CE) in 2 proteins; Carbohydrate-Binding Modules (CBM) in 1 proteins

GH1
  ACLUU3_05425 [XNM91127.1]
GH13
  ACLUU3_00415 [XNM91886.1]
  ACLUU3_03700 [XNM92508.1]
  ACLUU3_03695 [XNM92507.1]
GH23
  ACLUU3_00760 [XNM91948.1]
GH25
  ACLUU3_05020 [XNM91050.1]
GH32
  ACLUU3_03235 [XNM92416.1]
GH76
  ACLUU3_00155 [XNM91838.1]
GHnc
  ACLUU3_08120 [XNM91637.1]
GT1
  ACLUU3_08265 (PssD) (fragment) [XNM91666.1]
  ACLUU3_01135 (fragment) [XNM92019.1]
  ACLUU3_08270 (fragment) [XNM91667.1]
GT2
  ACLUU3_08395 [XNM91692.1]
  ACLUU3_08340 [XNM91681.1]
  ACLUU3_04350 [XNM92633.1]
  ACLUU3_05990 [XNM91237.1]
  ACLUU3_02585 [XNM92294.1]
  ACLUU3_08385 [XNM91690.1]
  ACLUU3_02030 [XNM92191.1]
  ACLUU3_08245 [XNM91662.1]
  ACLUU3_01480 [XNM92082.1]
  ACLUU3_01490 [XNM92084.1]
GT2+GT2
  ACLUU3_07150 [XNM91460.1]
GT4
  ACLUU3_01535 (PelF) [XNM92093.1]
  ACLUU3_06335 [XNM91304.1]
  ACLUU3_08355 [XNM91684.1]
  ACLUU3_08010 [XNM91618.1]
  ACLUU3_03615 [XNM92491.1]
  ACLUU3_08345 [XNM91682.1]
  ACLUU3_08335 [XNM91680.1]
GT14
  ACLUU3_08620 [XNM91735.1]
GT25
  ACLUU3_08450 [XNM91702.1]
  ACLUU3_08455 [XNM91703.1]
GT28
  ACLUU3_07355 (MurG) [XNM91496.1]
GT39
  ACLUU3_08470 [XNM91706.1]
GT51
  ACLUU3_02735 [XNM92323.1]
GT87
  ACLUU3_00745 [XNM91945.1]
  ACLUU3_00750 [XNM91946.1]
GT119
  ACLUU3_07360 [XNM91497.1]
  ACLUU3_01060 [XNM92006.1]
GTnc
  ACLUU3_08390 [XNM91691.1]
CE14
  ACLUU3_03940 [XNM92554.1]
  ACLUU3_08560 (McA) [XNM91724.1]
CBM50
  ACLUU3_04300 [XNM92623.1]